1,6-anhydro-N-acetylmuramate degradation in Xenorhabdus eapokensis

Class: Amino-sugar metabolism. Proteins placed by automatic annotation (unreviewed entries).

Member: anhydro-N-acetylmuramic acid kinase (EC 2.7.1.170). Genes: anmK (Xedl_00295, A0A1Q5U001)
  1,6-anhydro-N-acetyl-beta-muramate + ATP + H2O = N-acetyl-D-muramate 6-phosphate + ADP + H(+) [RHEA:24952]
Member: N-acetylmuramic acid 6-phosphate etherase (EC 4.2.1.126). Genes: murQ (Xedl_02169, A0A1Q5TR96)
  N-acetyl-D-muramate 6-phosphate + H2O = N-acetyl-D-glucosamine 6-phosphate + (R)-lactate [RHEA:26410]
